Organism: Triticum turgidum
Source: MapMan bin assignment (PLAZA 5.0)

Component alpha (2):
TRITD2Av1G030840, TRITD2Bv1G039890

Component beta (2):
TRITD4Av1G091280, TRITD4Bv1G102580

MapMan bin: Cytoskeleton organisation > microfilament network > actin polymerisation > actin capping protein heterodimer
Identifier: 20.2.2.7
Parent bin: Cytoskeleton organisation > microfilament network > actin polymerisation
Child terms with annotated genes: Cytoskeleton organisation > microfilament network > actin polymerisation > actin capping protein heterodimer > component alpha (2); Cytoskeleton organisation > microfilament network > actin polymerisation > actin capping protein heterodimer > component beta (2)
